Glutamate metabolism in Kosakonia sacchari SP1
Subsystem of AGORA2 Kosakonia sacchari SP1, a genome-scale metabolic model of Kosakonia sacchari SP1, version 2.01. It holds 11 reactions and 15 genes.
Reactions are grouped by the subsystem they have in other AGORA2 strains.

1. glutamate racemase, EC 5.1.1.3
   D-Glutamate ⇌ L-glutamate  (cytoplasm)
   Genes: 1235834.3.4069.peg
   MetaNetX MNXR31606

2. 4-aminobutyrate transaminase, EC 2.6.1.19
   4-Aminobutanoate + 2-Oxoglutarate ⇌ L-glutamate + Succinic semialdehyde  (cytoplasm)
   Genes: C813_RS24360
   MetaNetX MNXR30569

3. L-Alanine Transaminase, EC 2.6.1.2
   2-Oxoglutarate + L-alanine ⇌ L-glutamate + Pyruvate  (cytoplasm)
   Genes: 1235834.3.3035.peg
   Rhea 19456; KEGG R00258; MetaNetX MNXR95698

4. Glutamine Synthetase, EC 6.3.1.2
   ATP + L-glutamate + Ammonium → ADP + L-glutamine + H+ + phosphate  (cytoplasm)
   Genes: 1235834.3.4592_18.peg
   Rhea 16172; KEGG R00253; MetaNetX MNXR100024

5. glutaminase, EC 1.4.1.13, 1.4.7.1, 3.5.1.2, 3.5.1.38, 4.3.3.6, 6.3.4.2, 6.3.5.2, 6.3.5.4, 6.3.5.5
   L-glutamine + H2O → L-glutamate + Ammonium  (cytoplasm)
   Genes: 1235834.3.1058.peg
   Rhea 15892; KEGG R00256; MetaNetX MNXR100030

6. Glutamate Decarboxylase, EC 4.1.1.15
   L-glutamate + H+ → 4-Aminobutanoate + CO2  (cytoplasm)
   Genes: C813_RS28390
   Rhea 17788; KEGG R00261; MetaNetX MNXR95942

7. glutamate dehydrogenase (NADP), EC 1.4.1.4
   L-glutamate + H2O + NADP+ ⇌ 2-Oxoglutarate + H+ + NADPH + Ammonium  (cytoplasm)
   Genes: 1235834.3.846_8.peg
   MetaNetX MNXR82980

8. L-Glutamate:NADP+ oxidoreductase (transaminating), EC 1.4.1.13
   2 L-glutamate + NADP+ ⇌ 2-Oxoglutarate + L-glutamine + H+ + NADPH  (cytoplasm)
   Genes: gltB and (aegA or C813_RS25410)
   MetaNetX MNXR31609

9. glutamate synthase (NADH2), EC 1.4.1.13
   2-Oxoglutarate + L-glutamine + H+ + NADH → 2 L-glutamate + NAD+  (cytoplasm)
   Genes: 1235834.3.1708_2.peg or 1235834.3.1709_1.peg or 1235834.3.3377_2.peg or 1235834.3.4384_2.peg
   MetaNetX MNXR31608

10. 1-pyrroline-5-carboxylate dehydrogenase, EC 1.5.1.12
   1-Pyrroline-5-carboxylate + 2 H2O + NAD+ → L-glutamate + H+ + NADH  (cytoplasm)
   Genes: putA
   MetaNetX MNXR69619

11. 1-pyrroline-5-carboxylate dehydrogenase, EC 1.5.1.12
   L-Glutamate 5-semialdehyde + H2O + NAD+ → L-glutamate + 2 H+ + NADH  (cytoplasm)
   Genes: putA
   MetaNetX MNXR32297